5-phospho-alpha-D-ribose 1-diphosphate biosynthesis in Trichormus variabilis SAG 1403-4b

Class: Metabolic intermediate biosynthesis. Proteins placed by automatic annotation (unreviewed entries).

Sub-pathway: 5-phospho-alpha-D-ribose 1-diphosphate from D-ribose 5-phosphate (route I)
Step 1 of 1: ribose-phosphate diphosphokinase (EC 2.7.6.1). Genes: prs (DSM107003_39660, A0A3S5K2V8)
  D-ribose 5-phosphate + ATP = 5-phospho-alpha-D-ribose 1-diphosphate + AMP + H(+) [RHEA:15609]
